One subsystem of EMBL GEMs Streptomyces indicus CGMCC 4 5727, a genome-scale metabolic model of Streptomyces indicus CGMCC 4 5727: 12 reactions and 8 genes.
The model file names no subsystems; reactions are grouped by the subsystem or pathway that their identifiers have in BiGG, VMH, KEGG or MetaCyc, so a group may be only a fragment of its pathway.

1. Stearoyl CoA desaturase  n C180CoA   n C181CoA, EC 1.14.19.1
   H+ + NADPH + O2 + Stearoyl-CoA (n-C18:0CoA) → 2 H2O + NADP+ + Octadecenoyl-CoA (n-C18:1CoA)  (cytosol)
   Genes: WP_093607130.1

2. FAO10
   ATP + 9 CoA + 7 FAD + 8 H2O + 8 NAD+ + Octadecenoate (n-C18:1) → 9 Acetyl-CoA + AMP + 7 FADH2 + 8 H+ + 8 NADH + Diphosphate  (cytosol)
   Genes: WP_093607111.1 and WP_093607112.1 and WP_093608172.1 and WP_093609036.1

3. FAO11
   ATP + 8 CoA + 6 FAD + 7 H2O + Hexadecenoate (n-C16:1) + 7 NAD+ → 8 Acetyl-CoA + AMP + 6 FADH2 + 7 H+ + 7 NADH + Diphosphate  (cytosol)
   Genes: WP_093607111.1 and WP_093607112.1 and WP_093608172.1 and WP_093609036.1

4. Fatty acid synthase  n C140, EC 2.3.1.85
   Dodecanoate (n-C12:0) + 3 H+ + Malonyl-CoA + 2 NADPH → CO2 + CoA + H2O + 2 NADP+ + Tetradecanoate (n-C14:0)  (cytosol)
   Genes: WP_093617376.1

5. Fatty acid oxidation (tetradecanoate)
   ATP + 7 CoA + 6 FAD + 6 H2O + 6 NAD+ + Tetradecanoate (n-C14:0) → 7 Acetyl-CoA + AMP + 6 FADH2 + 6 H+ + 6 NADH + Diphosphate  (cytosol)
   Genes: WP_093607111.1 and WP_093607112.1 and WP_093608172.1 and WP_093609036.1

6. Malonyl-CoA Decarboxylase cytoplasmic, EC 4.1.1.9
   H+ + Malonyl-CoA → Acetyl-CoA + CO2  (cytosol)
   Genes: WP_093611386.1

7. PLCD
   H2O + Phosphatidyl 1D myo inositol → 1,2-Diacyl-sn-glycerol (dihexadecanoyl, n-C16:0) + H+ + 1D-myo-Inositol 1-phosphate  (cytosol)
   Genes: WP_093607036.1

8. PLIPA1E160, EC 3.1.1.32
   H2O + Phosphatidylethanolamine (dihexadecanoyl, n-C16:0) → 2-Acyl-sn-glycero-3-phosphoethanolamine (n-C16:0) + H+ + Hexadecanoate (n-C16:0)  (cytosol)

9. Fatty acid oxidation (n-C16:0)
   ATP + 8 CoA + 7 FAD + 7 H2O + Hexadecanoate (n-C16:0) + 7 NAD+ → 8 Acetyl-CoA + AMP + 7 FADH2 + 7 H+ + 7 NADH + Diphosphate  (cytosol)
   Genes: WP_093607111.1 and WP_093607112.1 and WP_093608172.1 and WP_093609036.1

10. PLIPA1E180, EC 3.1.1.32
   H2O + Phosphatidylethanolamine (dioctadecanoyl, n-C18:0) → 2-Acyl-sn-glycero-3-phosphoethanolamine (n-C18:0) + H+ + Octadecanoate (n-C18:0)  (cytosol)

11. Fatty acid oxidation (octadecanoate)
   ATP + 9 CoA + 8 FAD + 8 H2O + 8 NAD+ + Octadecanoate (n-C18:0) → 9 Acetyl-CoA + AMP + 8 FADH2 + 8 H+ + 8 NADH + Diphosphate  (cytosol)
   Genes: WP_093607111.1 and WP_093607112.1 and WP_093608172.1 and WP_093609036.1

12. FAS200
   3 H+ + Malonyl-CoA + 2 NADPH + Octadecanoate (n-C18:0) → CO2 + CoA + H2O + 2 NADP+ + Arachidic acid  (cytosol)

Subsystem: Fatty Acid Metabolism